Organism: Roseiflexus castenholzii DSM 13941. Proteins placed by automatic annotation (unreviewed entries).

Sub-pathway: phenylpyruvate from prephenate
Step 1 of 1: prephenate dehydratase (EC 4.2.1.51). Genes: pheA (Rcas_1552, A7NJH5)
  prephenate + H(+) = 3-phenylpyruvate + CO2 + H2O [RHEA:21648]

Pathway: L-phenylalanine biosynthesis (amino-acid biosynthesis) in Roseiflexus castenholzii DSM 13941.
